# Vesicle trafficking > anterograde trafficking > Coat protein II (COPII) coatomer machinery > coat protein complex > Sec23/24 cargo adaptor subcomplex > component Sec23

Organism: Glycine max
Source: MapMan bin assignment (MapMan store resource 533)

Genes assigned to this bin (5):
- LOC100784000 (protein transport protein SEC23)
- LOC100789860 (protein transport protein SEC23)
- LOC100791527 (protein transport protein SEC23)
- LOC100803793 (protein transport protein SEC23)
- LOC100813940 (protein transport protein SEC23)

Identifier: 22.1.1.1.3.1
Parent bin: Vesicle trafficking > anterograde trafficking > Coat protein II (COPII) coatomer machinery > coat protein complex > Sec23/24 cargo adaptor subcomplex
